Pathway: Arginine biosynthesis - Mycetohabitans endofungorum B60
KEGG pathway menf00220
Organism: Mycetohabitans endofungorum B60
Genes are placed on KEGG's reference pathway by orthology. The organism may not use every step.
Only part of this genome's gene assignments is listed here.
Class: Metabolism > Amino acid metabolism

## Ornithine biosynthesis, glutamate => ornithine (module M00028, partly present)
Step 1: L-Glutamate => N-Acetyl-L-glutamate. Acetyl-CoA + L-Glutamate <=> CoA + N-Acetyl-L-glutamate (R00259, EC 2.3.1.1). Catalysed by amino-acid N-acetyltransferase: argA (IHE33_13625).
Step 2: N-Acetyl-L-glutamate => N-Acetyl-L-glutamate 5-phosphate. ATP + N-Acetyl-L-glutamate <=> ADP + N-Acetyl-L-glutamate 5-phosphate (R02649, EC 2.7.2.8). Catalysed by acetylglutamate kinase: argB (IHE33_11755).
Step 3: N-Acetyl-L-glutamate 5-phosphate => N-Acetyl-L-glutamate 5-semialdehyde. N-Acetyl-L-glutamate 5-semialdehyde + Orthophosphate + NADP+ <=> N-Acetyl-L-glutamate 5-phosphate + NADPH + H+ (R03443, EC 1.2.1.38). Catalysed by N-acetyl-gamma-glutamyl-phosphate reductase: argC (IHE33_01145).
Step 4: N-Acetyl-L-glutamate 5-semialdehyde => N-Acetylornithine. N-Acetylornithine + 2-Oxoglutarate <=> N-Acetyl-L-glutamate 5-semialdehyde + L-Glutamate (R02283, EC 2.6.1.11). Catalysed by acetylornithine/N-succinyldiaminopimelate aminotransferase: IHE33_03260.
Step 5: N-Acetylornithine => L-Ornithine. Reaction R00669 or R02282.

## Further reactions
L-Citrulline + L-Aspartate => N-(L-Arginino)succinate. ATP + L-Citrulline + L-Aspartate <=> AMP + Diphosphate + N-(L-Arginino)succinate (R01954, EC 6.3.4.5). Catalysed by argininosuccinate synthase: argG (IHE33_13770).
